EMBL GEMs Mycobacterium vaccae 95051: Cofactor and Prosthetic Group Biosynthesis
Organism: Mycobacterium vaccae 95051
126 reactions and 114 genes.
The model file names no subsystems; reactions are grouped by the subsystem or pathway that their identifiers have in BiGG, VMH, KEGG or MetaCyc, so a group may be only a fragment of its pathway.

reaction | equation | compartment | EC | gene rule | PMID
ADCS: 4-amino-4-deoxychorismate synthase | Chorismate + L-Glutamine → 4-amino-4-deoxychorismate + L-Glutamate | cytosol | 2.6.1.85 | WP_003929892.1 and WP_003930894.1 | -
ADCL: 4-aminobenzoate synthase | 4-amino-4-deoxychorismate → 4-Aminobenzoate + H+ + Pyruvate | cytosol | 4.1.3.38 | WP_060941609.1 or WP_064635185.1 | -
DHPS2: Dihydropteroate synthase | 4-Aminobenzoate + 6-hydroxymethyl-dihydropterin pyrophosphate → Dihydropteroate + Diphosphate | cytosol | 2.5.1.15 | WP_003931051.1 or WP_040542108.1 | -
DHFS: Dihydrofolate synthase | ATP + Dihydropteroate + L-Glutamate → ADP + 7,8-Dihydrofolate + H+ + Phosphate | cytosol | 6.3.2.17 | WP_003928422.1 | -
DHFR: Dihydrofolate reductase | 7,8-Dihydrofolate + H+ + NADPH ⇌ NADP+ + 5,6,7,8-Tetrahydrofolate | cytosol | 1.5.1.3 | WP_003933639.1 | -
DXPS: 1-deoxy-D-xylulose 5-phosphate synthase | Glyceraldehyde 3-phosphate + H+ + Pyruvate → CO2 + 1-deoxy-D-xylulose 5-phosphate | cytosol | 2.2.1.7 | WP_003934006.1 | -
DXPRIi: 1-deoxy-D-xylulose reductoisomerase | 1-deoxy-D-xylulose 5-phosphate + H+ + NADPH → 2-C-methyl-D-erythritol 4-phosphate + NADP+ | cytosol | 1.1.1.267 | WP_003933218.1 | -
MEPCT: 2-C-methyl-D-erythritol 4-phosphate cytidylyltransferase | 2-C-methyl-D-erythritol 4-phosphate + CTP + H+ → 4-(cytidine 5'-diphospho)-2-C-methyl-D-erythritol + Diphosphate | cytosol | 2.7.7.60 | WP_003928289.1 or WP_003928290.1 | -
CDPMEK: 4-(cytidine 5'-diphospho)-2-C-methyl-D-erythritol kinase | 4-(cytidine 5'-diphospho)-2-C-methyl-D-erythritol + ATP → 2-phospho-4-(cytidine 5'-diphospho)-2-C-methyl-D-erythritol + ADP + H+ | cytosol | 2.7.1.148 | WP_003929899.1 | -
MECDPS: 2-C-methyl-D-erythritol 2,4-cyclodiphosphate synthase | 2-phospho-4-(cytidine 5'-diphospho)-2-C-methyl-D-erythritol → 2-C-methyl-D-erythritol 2,4-cyclodiphosphate + CMP | cytosol | 4.6.1.12 | WP_003930662.1 | -
MECDPDH2: 2C-methyl-D-erythritol 2,4 cyclodiphosphate dehydratase | 2-C-methyl-D-erythritol 2,4-cyclodiphosphate + NADH → 1-hydroxy-2-methyl-2-(E)-butenyl 4-diphosphate + H2O + NAD+ | cytosol | - | WP_040542970.1 | -
DMPPS: 1-hydroxy-2-methyl-2-(E)-butenyl 4-diphosphate reductase (dmpp) | H+ + 1-hydroxy-2-methyl-2-(E)-butenyl 4-diphosphate + NADH → Dimethylallyl diphosphate + H2O + NAD+ | cytosol | 1.17.1.2 | WP_003930149.1 or WP_003931928.1 | -
DMATT: Dimethylallyltranstransferase | Dimethylallyl diphosphate + Isopentenyl diphosphate → Geranyl diphosphate + Diphosphate | cytosol | 2.5.1.1 | WP_003929487.1 or WP_003933055.1 or WP_040542647.1 or WP_051015408.1 or WP_081528940.1 | -
GRTT: Geranyltranstransferase | Geranyl diphosphate + Isopentenyl diphosphate → Farnesyl diphosphate + Diphosphate | cytosol | 2.5.1.10 | WP_003929489.1 or WP_003930161.1 or WP_003933055.1 or WP_040542647.1 or WP_051015408.1 or WP_081528940.1 | -
OCTDPS: Octaprenyl pyrophosphate synthase | Farnesyl diphosphate + 5 Isopentenyl diphosphate → All-trans-Octaprenyl diphosphate + 5 Diphosphate | cytosol | 2.5.1.90 | WP_040542647.1 | -
DHNAOT: 1,4-dihydroxy-2-naphthoate octaprenyltransferase | 1,4-Dihydroxy-2-naphthoate + All-trans-Octaprenyl diphosphate → 2-Demethylmenaquinone 8 + CO2 + H+ + Diphosphate | cytosol | - | WP_003932695.1 | -
AMMQT8_2: S-adenosylmethione:2-demethylmenaquinone methyltransferase | 2-Demethylmenaquinone 8 + S-Adenosyl-L-methionine → S-Adenosyl-L-homocysteine + H+ + Menaquinone 8 | cytosol | - | WP_003930032.1 or WP_003931329.1 | -
ASPO4: L-aspartate oxidase | L-Aspartate + Menaquinone 8 → H+ + Iminoaspartate + Menaquinol 8 | cytosol | - | WP_003928164.1 | -
QULNS: Quinolinate synthase | Dihydroxyacetone phosphate + Iminoaspartate → 2 H2O + Phosphate + Quinolinate | cytosol | 2.5.1.72 | WP_003932014.1 | -
NNDPR: Nicotinate-nucleotide diphosphorylase (carboxylating) | 2 H+ + 5-Phospho-alpha-D-ribose 1-diphosphate + Quinolinate → CO2 + Nicotinate D-ribonucleotide + Diphosphate | cytosol | 2.4.2.19 | WP_003932016.1 | -
IPDDI: Isopentenyl-diphosphate D-isomerase | Isopentenyl diphosphate ⇌ Dimethylallyl diphosphate | cytosol | 5.3.3.2 | WP_003928641.1 or WP_003929492.1 | -
IPDPS: 1-hydroxy-2-methyl-2-(E)-butenyl 4-diphosphate reductase (ipdp) | H+ + 1-hydroxy-2-methyl-2-(E)-butenyl 4-diphosphate + NADH → H2O + Isopentenyl diphosphate + NAD+ | cytosol | 1.17.1.2 | WP_003930149.1 or WP_003931928.1 | -
PDX5PS: Pyridoxine 5'-phosphate synthase | 1-deoxy-D-xylulose 5-phosphate + NAD+ + O-Phospho-4-hydroxy-L-threonine → CO2 + H+ + 2 H2O + NADH + Pyridoxine 5'-phosphate + Phosphate | cytosol | - | - | -
PDX5POi: Pyridoxine 5'-phosphate oxidase | O2 + Pyridoxine 5'-phosphate → Hydrogen peroxide + Pyridoxal 5'-phosphate | cytosol | 1.4.3.5 | WP_003929238.1 or WP_040541126.1 | -
ALATA_D2: D-alanine transaminase | D-Alanine + Pyridoxal 5'-phosphate → Pyridoxamine 5'-phosphate + Pyruvate | cytosol | - | WP_003930067.1 | -
HYPOE: Hypothetical enyme | H2O + Pyridoxamine 5'-phosphate → Phosphate + Pyridoxamine | cytosol | 3.1.3.74 | WP_003932824.1 | -
PYAM5PO: Pyridoxamine 5'-phosphate oxidase | H2O + O2 + Pyridoxamine 5'-phosphate → Hydrogen peroxide + Ammonium + Pyridoxal 5'-phosphate | cytosol | 1.4.3.5 | WP_003929238.1 or WP_040541126.1 | -
ALATA_L2: Alanine transaminase | L-Alanine + Pyridoxal 5'-phosphate → Pyridoxamine 5'-phosphate + Pyruvate | cytosol | - | WP_003930067.1 | -
PYDXPP: Pyridoxal 5-phosphate phosphatase | H2O + Pyridoxal 5'-phosphate → Phosphate + Pyridoxal | cytosol | 3.1.3.74 | WP_003931298.1 or WP_003932824.1 | -
PYDXK: Pyridoxal kinase | ATP + Pyridoxal → ADP + H+ + Pyridoxal 5'-phosphate | cytosol | 2.7.1.35 | - | -
PDXPP: Pyridoxine 5-phosphate phosphatase | H2O + Pyridoxine 5'-phosphate → Phosphate + Pyridoxine | cytosol | 3.1.3.74 | WP_003932824.1 | -
THZPSN: Thiazole phosphate synthesis | ATP + L-Cysteine + 1-deoxy-D-xylulose 5-phosphate + L-Tyrosine → 4-Methyl-5-(2-phosphoethyl)-thiazole + L-Alanine + AMP + CO2 + H+ + H2O + Diphosphate + 4-Hydroxy-benzyl alcohol | cytosol | - | WP_003932866.1 or WP_040542840.1 | -
TMPPP: Thiamine-phosphate diphosphorylase | 2-Methyl-4-amino-5-hydroxymethylpyrimidine diphosphate + 4-Methyl-5-(2-phosphoethyl)-thiazole + H+ → Diphosphate + Thiamin monophosphate | cytosol | 2.5.1.3 | WP_003932869.1 | -
TMPK: Thiamine-phosphate kinase | ATP + Thiamin monophosphate → ADP + Thiamine diphosphate | cytosol | 2.7.4.16 | WP_003929659.1 or WP_064635082.1 | -
OXGDC2: 2-oxoglutarate decarboxylase | 2-Oxoglutarate + H+ + Thiamine diphosphate → CO2 + Succinate semialdehyde-thiamin diphosphate anion | cytosol | 4.1.1.71 | WP_003932647.1 | -
SHCHCS2: 2-succinyl-6-hydroxy-2,4-cyclohexadiene 1-carboxylate synthase | Isochorismate + Succinate semialdehyde-thiamin diphosphate anion → 2-Succinyl-6-hydroxy-2,4-cyclohexadiene-1-carboxylate + Pyruvate + Thiamine diphosphate | cytosol | - | WP_003932647.1 | -
SUCBZS: O-succinylbenzoate-CoA synthase | 2-Succinyl-6-hydroxy-2,4-cyclohexadiene-1-carboxylate → H2O + O-Succinylbenzoate | cytosol | 4.2.1.113 | WP_003932650.1 | -
SUCBZL: O-succinylbenzoate-CoA ligase | ATP + CoA + O-Succinylbenzoate → AMP + Diphosphate + O-Succinylbenzoyl-CoA | cytosol | 6.2.1.26 | WP_003930216.1 or WP_003932689.1 | -
NPHS: Naphthoate synthase | O-Succinylbenzoyl-CoA → CoA + 1,4-Dihydroxy-2-naphthoate | cytosol | 4.1.3.36 | WP_003928193.1 or WP_003932679.1 | -
GLUCYS: Gamma-glutamylcysteine synthetase | ATP + L-Cysteine + L-Glutamate → ADP + Gamma-L-Glutamyl-L-cysteine + H+ + Phosphate | cytosol | 6.3.2.2 | WP_003931848.1 | -
GTHS: Glutathione synthetase | ATP + Gamma-L-Glutamyl-L-cysteine + Glycine → ADP + Reduced glutathione + H+ + Phosphate | cytosol | 6.3.2.3 | - | -
GTHOr: Glutathione oxidoreductase | Oxidized glutathione + H+ + NADPH ⇌ 2 Reduced glutathione + NADP+ | cytosol | 1.8.1.7 | WP_003933192.1 | -
GLUTRS: Glutamyl-tRNA synthetase | ATP + L-Glutamate + TRNA (Glu) → AMP + L-Glutamyl-tRNA(Glu) + Diphosphate | cytosol | 6.1.1.24 | WP_040541815.1 | -
GLUTRR: Glutamyl-tRNA reductase | L-Glutamyl-tRNA(Glu) + H+ + NADPH → L-Glutamate 1-semialdehyde + NADP+ + TRNA (Glu) | cytosol | 1.2.1.70 | WP_003932727.1 | -
G1SAT: Glutamate-1-semialdehyde aminotransferase | L-Glutamate 1-semialdehyde ⇌ 5-Amino-4-oxopentanoate | cytosol | 5.4.3.8 | WP_003932711.1 or WP_003932740.1 | -
PPBNGS: Porphobilinogen synthase | 2 5-Amino-4-oxopentanoate → H+ + 2 H2O + Porphobilinogen | cytosol | 4.2.1.24 | WP_003932724.1 | -
HMBS: Hydroxymethylbilane synthase | H2O + 4 Porphobilinogen → Hydroxymethylbilane + 4 Ammonium | cytosol | 4.3.1.8 | WP_003932726.1 | -
UPP3S: Uroporphyrinogen-III synthase | Hydroxymethylbilane → H2O + Uroporphyrinogen III | cytosol | 4.2.1.75 | WP_003932725.1 | -
UPP3MT: Uroporphyrinogen methyltransferase | 2 S-Adenosyl-L-methionine + Uroporphyrinogen III → 2 S-Adenosyl-L-homocysteine + Dihydrosirohydrochlorin + H+ | cytosol | 2.1.1.107 | WP_003933185.1 | -
SHCHD2: Sirohydrochlorin dehydrogenase (NAD) | Dihydrosirohydrochlorin + NAD+ → H+ + NADH + Sirohydrochlorin | cytosol | 1.3.1.76 | WP_003933185.1 | -
SHCHF: Sirohydrochlorin ferrochelatase | Fe2+ + Sirohydrochlorin → 3 H+ + Siroheme | cytosol | 4.99.1.4 | WP_003933185.1 | -
SHCHD3 | Dihydrosirohydrochlorin + NAD+ → H+ + NADH + Sirohydrochlorin 2 | cytosol | - | WP_003933185.1 | -
UPPDC1: Uroporphyrinogen decarboxylase (uroporphyrinogen III) | 4 H+ + Uroporphyrinogen III → 4 CO2 + Coproporphyrinogen III | cytosol | 4.1.1.37 | WP_003933967.1 | -
CPPPGO: Coproporphyrinogen oxidase (O2 required) | Coproporphyrinogen III + 2 H+ + O2 → 2 CO2 + 2 H2O + Protoporphyrinogen IX | cytosol | 1.3.3.3 | WP_003928519.1 | -
PPPGO: Protoporphyrinogen oxidase (aerobic) | 1.5 O2 + Protoporphyrinogen IX → 3 H2O + Protoporphyrin | cytosol | 1.3.3.4 | WP_003933968.1 or WP_081529075.1 | -
FCLT: Ferrochelatase | Fe2+ + Protoporphyrin → 2 H+ + Protoheme | cytosol | 4.99.1.1 | WP_003932049.1 | -
OHPBAT: O-Phospho-4-hydroxy-L-threonine:2-oxoglutarate aminotransferase | L-Glutamate + 2-Oxo-3-hydroxy-4-phosphobutanoate ⇌ 2-Oxoglutarate + O-Phospho-4-hydroxy-L-threonine | cytosol | 2.6.1.52 | WP_003930313.1 | -
4HTHRS: 4-Hydroxy-L-threonine synthase | H2O + O-Phospho-4-hydroxy-L-threonine → 4-Hydroxy-L-threonine + Phosphate | cytosol | 4.2.3.1 | WP_003931014.1 | -
4HTHRK: 4-Hydroxy-L-threonine kinase | 4-Hydroxy-L-threonine + ATP → ADP + H+ + O-Phospho-4-hydroxy-L-threonine | cytosol | 2.7.1 | - | -
AMMQLT8: S-adenosylmethione:2-demthylmenaquinole methyltransferase (menaquinone 8) | 2-Demethylmenaquinol 8 + S-Adenosyl-L-methionine → S-Adenosyl-L-homocysteine + H+ + Menaquinol 8 | cytosol | 2.1.1.163 | WP_003930032.1 | -
ASPO3: L-aspartate oxidase | L-Aspartate + Ubiquinone-8 → H+ + Iminoaspartate + Ubiquinol-8 | cytosol | - | WP_003928164.1 | -
ASPO5: L-aspartate oxidase | L-Aspartate + Fumarate → H+ + Iminoaspartate + Succinate | cytosol | 1.5.99 | WP_003928164.1 or WP_040542149.1 | -
ASPO6: L-aspartate oxidase | L-Aspartate + O2 → H+ + Hydrogen peroxide + Iminoaspartate | cytosol | 1.4.3.16 | WP_003928164.1 | -
BTS2: Biotin synthase (ala-L producing) | L-Cysteine + Dethiobiotin → L-Alanine + Biotin + 2 H+ | cytosol | - | WP_003932009.1 | -
BTS3r: Biotin synthase | Dethiobiotin + 2 Sulfur ⇌ Biotin + Hydrogen sulfide | cytosol | 2.8.1.6 | WP_003932009.1 | -
CBIAT: Cobinamide adenyltransferase | ATP + Cobinamide + H+ ⇌ Adenosyl cobinamide + Inorganic triphosphate | cytosol | 2.5.1.17 | WP_003933187.1 | -
CBLAT: Cob(I)alamin adenosyltransferase | ATP + Cob(I)alamin + H+ ⇌ Adenosylcobalamin + Inorganic triphosphate | cytosol | 2.5.1.17 | WP_003933187.1 | -
CBIAT_DELETE: Cobinamide adenyltransferase | ATP + Cobinamide + H2O → Adenosyl cobinamide + Phosphate + Diphosphate | cytosol | - | - | -
CBLAT_DELETE: Cob(I)alamin adenosyltransferase | ATP + Cob(I)alamin + H2O → Adenosylcobalamin + Phosphate + Diphosphate | cytosol | 2.5.1.17 | - | -
CHRPL: Chorismate pyruvate lyase | Chorismate → 4-Hydroxybenzoate + Pyruvate | cytosol | 4.1.3.40 | - | -
CPMPS: Cyclic pyranopterin monophosphate synthase | GTP + H2O → Cyclic pyranopterin monophosphate + Diphosphate | cytosol | 4.1.99.18 | (WP_003929585.1 and WP_003930254.1) or (WP_003930254.1 and WP_003930259.1) | -
MPTS: Molybdopterin synthase | Cyclic pyranopterin monophosphate + Cu2+ + 2 MoaD Protein with thiocarboxylate → 5 H+ + 2 MoaD Protein with carboxylate + Molybdopterin | cytosol | - | - | -
MPTSS: Molybdopterin synthase sulfurylase | ATP + H+ + MoaD Protein with carboxylate → MoaD Protein with bound AMP + Diphosphate | cytosol | - | - | -
MOADSUx: MoaD sulfuration (nadh, assumed) | IscS with bound sulfur + MoaD Protein with bound AMP + NADH → AMP + IscS sulfur acceptor protein + MoaD Protein with thiocarboxylate + NAD+ | cytosol | - | - | -
ICYSDS: ISC Cysteine desulfuration | L-Cysteine + IscS sulfur acceptor protein → L-Alanine + IscS with bound sulfur | cytosol | - | WP_040540736.1 or WP_081528959.1 | -
MPTAT: Molybdopterin adenylyltransferase | ATP + H+ + Molybdopterin → Adenylated molybdopterin + Diphosphate | cytosol | 2.7.7.75 | WP_003930255.1 | -
BMOCOS: Bis-molybdenum cofactor synthase | Molybdenum cofactor + Adenylated molybdopterin → AMP + Bis-molybdenum cofactor + Cu2+ | cytosol | - | WP_003932828.1 | -
BMOGDS1: Bis-molybdopterin guanine dinucleotide synthase (single GDP) | Bis-molybdenum cofactor + GTP + H+ → Bis-molybdopterin mono-guanine dinucleotide + Diphosphate | cytosol | - | WP_003928410.1 | -
BMOGDS2: Bis-molybdopterin guanine dinucleotide synthase | Bis-molybdopterin mono-guanine dinucleotide + GTP + H+ → Bis-molybdopterin guanine dinucleotide + Diphosphate | cytosol | - | WP_003928410.1 | -
MOCOS: Molybdenum cofactor synthase | 2 H+ + Molybdate + Adenylated molybdopterin → AMP + Cu2+ + H2O + Molybdenum cofactor | cytosol | - | WP_003932828.1 | -
DB4PS: 3,4-Dihydroxy-2-butanone-4-phosphate synthase | D-Ribulose 5-phosphate → 3,4-dihydroxy-2-butanone 4-phosphate + Formate + H+ | cytosol | 4.1.99.12 | WP_003932418.1 | -
RBFSa: Riboflavin synthase | 4-(1-D-Ribitylamino)-5-aminouracil + 3,4-dihydroxy-2-butanone 4-phosphate → 6,7-Dimethyl-8-(1-D-ribityl)lumazine + 2 H2O + Phosphate | cytosol | 2.5.1.78 | WP_003932070.1 and WP_081529133.1 | -
RBFSb: Riboflavin synthase | 2 6,7-Dimethyl-8-(1-D-ribityl)lumazine → 4-(1-D-Ribitylamino)-5-aminouracil + Riboflavin | cytosol | 2.5.1.9 | WP_003932070.1 and WP_081529133.1 | -
RBFK: Riboflavin kinase | ATP + Riboflavin → ADP + FMN + H+ | cytosol | 2.7.1.26 | WP_040542889.1 or WP_040543098.1 | -
FMNAT: FMN adenylyltransferase | ATP + FMN + H+ → FAD + Diphosphate | cytosol | 2.7.7.2 | WP_040543098.1 | -
FMNRx: FMN reductase | FMN + H+ + NADH → Reduced FMN + NAD+ | cytosol | 1.5.1.42 | WP_003930328.1 or WP_003932158.1 | -
FMNRx2: FMN reductase | FMN + H+ + NADPH → Reduced FMN + NADP+ | cytosol | 1.5.1.39 | WP_003932158.1 | -
E4PD: Erythrose 4-phosphate dehydrogenase | D-Erythrose 4-phosphate + H2O + NAD+ ⇌ 4-Phospho-D-erythronate + 2 H+ + NADH | cytosol | 1.2.1.72 | - | -
PERD: Erythronate 4-phosphate (4per) dehydrogenase | 4-Phospho-D-erythronate + NAD+ ⇌ H+ + NADH + 2-Oxo-3-hydroxy-4-phosphobutanoate | cytosol | 1.1.1.290 | - | -
FADRx: FAD reductase | FAD + H+ + NADH → FADH2 + NAD+ | cytosol | 1.5.1.45 | WP_081529139.1 | -
GDPDPK: GDP diphosphokinase | ATP + GDP → AMP + H+ + Guanosine 3',5'-bis(diphosphate) | cytosol | 2.7.6.5 | - | -
PPGPPDP: Guanosine-3',5'-bis(diphosphate) 3'-diphosphatase | H2O + Guanosine 3',5'-bis(diphosphate) → GDP + Diphosphate | cytosol | 3.1.7.2 | WP_003929916.1 | -
GTHRDHpp: Glutathione hydralase (periplasmic) | Reduced glutathione + H2O → Cys-Gly + L-Glutamate | periplasm | 3.4.19, 3.4.19.13 | WP_003929107.1 | -
GTPCI: GTP cyclohydrolase I | GTP + H2O → 2-Amino-4-hydroxy-6-(erythro-1,2,3-trihydroxypropyl)dihydropteridine triphosphate + Formate + H+ | cytosol | 3.5.4.16 | WP_003931762.1 | -
DNTPPA: Dihydroneopterin triphosphate pyrophosphatase | 2-Amino-4-hydroxy-6-(erythro-1,2,3-trihydroxypropyl)dihydropteridine triphosphate + H2O → Dihydroneopterin monophosphate + H+ + Diphosphate | cytosol | 3.6.1.67 | WP_003930551.1 or WP_040541543.1 | -
DNMPPA: Dihydroneopterin monophosphate dephosphorylase | Dihydroneopterin monophosphate + H2O → Dihydroneopterin + Phosphate | cytosol | 3.6.1.- | WP_003930551.1 or WP_003933065.1 | -
DHNPA2r: Dihydroneopterin aldolase reversible | Dihydroneopterin ⇌ 6-hydroxymethyl dihydropterin + Glycolaldehyde | cytosol | 4.1.2.25 | WP_003931764.1 | -
HPPK2: 6-hydroxymethyl-dihydropterin pyrophosphokinase | 6-hydroxymethyl dihydropterin + ATP → 6-hydroxymethyl-dihydropterin pyrophosphate + AMP + H+ | cytosol | 2.7.6.3 | - | -
GTPCII2: GTP cyclohydrolase II (25drapp) | GTP + 3 H2O → 2,5-Diamino-6-(ribosylamino)-4-(3H)-pyrimidinone 5'-phosphate + Formate + 2 H+ + Diphosphate | cytosol | 3.5.4.25 | - | -
DHPPDA2: Diaminohydroxyphosphoribosylaminopryrimidine deaminase (25drapp) | 2,5-Diamino-6-(ribosylamino)-4-(3H)-pyrimidinone 5'-phosphate + H+ + H2O → 5-Amino-6-(5'-phosphoribosylamino)uracil + Ammonium | cytosol | 3.5.4.26 | WP_003932062.1 | -
APRAUR: 5-amino-6-(5-phosphoribosylamino)uracil reductase | 5-Amino-6-(5'-phosphoribosylamino)uracil + H+ + NADPH → 5-Amino-6-(5'-phosphoribitylamino)uracil + NADP+ | cytosol | 1.1.1.193 | WP_040543301.1 | -
PMDPHT: Pyrimidine phosphatase | 5-Amino-6-(5'-phosphoribitylamino)uracil + H2O → 4-(1-D-Ribitylamino)-5-aminouracil + Phosphate | cytosol | 3.1.3.- | - | -
GTPDPK: GTP diphosphokinase | ATP + GTP → AMP + Guanosine 3'-diphosphate 5'-triphosphate + H+ | cytosol | 2.7.6.5 | WP_003929817.1 or WP_003933340.1 | -
GDPTPDP: Guanosine 3'-diphosphate 5'-triphosphate 3'-diphosphatase | Guanosine 3'-diphosphate 5'-triphosphate + H2O → GTP + Diphosphate | cytosol | 3.1.7.2 | WP_003929916.1 | -
HMPK1: Hydroxymethylpyrimidine kinase (ATP) | 4-Amino-5-hydroxymethyl-2-methylpyrimidine + ATP → 4-Amino-2-methyl-5-phosphomethylpyrimidine + ADP + H+ | cytosol | 2.7.1.49 | WP_003932851.1 | -
PMPK: Phosphomethylpyrimidine kinase | 4-Amino-2-methyl-5-phosphomethylpyrimidine + ATP → 2-Methyl-4-amino-5-hydroxymethylpyrimidine diphosphate + ADP | cytosol | 2.7.4.7 | WP_003932851.1 | -
ICHORS: Isochorismate synthase | Chorismate ⇌ Isochorismate | cytosol | 5.4.4.2 | WP_003929156.1 | -
ICHORT: Isochorismatase | H2O + Isochorismate → 2,3-Dihydro-2,3-dihydroxybenzoate + Pyruvate | cytosol | 3.3.2.1 | - | -
DHBD: 2,3-dihydro-2,3-dihydroxybenzoate dehydrogenase | 2,3-Dihydro-2,3-dihydroxybenzoate + NAD+ ⇌ 2,3-Dihydroxybenzoate + H+ + NADH | cytosol | 1.3.1.28 | WP_003930421.1 | -
DHBS: 2,3-dihydroxybenzoate adenylate synthase | 2,3-Dihydroxybenzoate + ATP + H+ → (2,3-Dihydroxybenzoyl)adenylate + Diphosphate | cytosol | 2.7.7.58 | - | -
ENTCS: Enterochelin synthase | 3 (2,3-Dihydroxybenzoyl)adenylate + 3 L-seryl-AMP → 6 AMP + Enterochelin + 9 H+ | cytosol | - | WP_003929157.1 | -
DHBSr: 2,3-dihydroxybenzoate adenylate synthase | 2,3-Dihydroxybenzoate + ATP → (2,3-Dihydroxybenzoyl)adenylate + Diphosphate | cytosol | 2.7.7.58 | - | -
MOHMT: 3-methyl-2-oxobutanoate hydroxymethyltransferase | 3-Methyl-2-oxobutanoate + H2O + 5,10-Methylenetetrahydrofolate → 2-Dehydropantoate + 5,6,7,8-Tetrahydrofolate | cytosol | 2.1.2.11 | WP_003933118.1 | -
DPR: 2-dehydropantoate 2-reductase | 2-Dehydropantoate + H+ + NADPH → NADP+ + (R)-Pantoate | cytosol | 1.1.1.169 | WP_040543012.1 | -
PANTS: Pantothenate synthase | Beta-Alanine + ATP + (R)-Pantoate → AMP + H+ + (R)-Pantothenate + Diphosphate | cytosol | 6.3.2.1 | WP_003930683.1 | -
PNTK: Pantothenate kinase | ATP + (R)-Pantothenate → D-4'-Phosphopantothenate + ADP + H+ | cytosol | 2.7.1.33 | WP_003930065.1 or WP_003930682.1 | -
PPNCL2: Phosphopantothenate-cysteine ligase | D-4'-Phosphopantothenate + CTP + L-Cysteine → N-((R)-4-Phosphopantothenoyl)-L-cysteine + CMP + H+ + Diphosphate | cytosol | 6.3.2.5 | WP_003932126.1 | -
PPCDC: Phosphopantothenoylcysteine decarboxylase | N-((R)-4-Phosphopantothenoyl)-L-cysteine + H+ → CO2 + Pantetheine 4'-phosphate | cytosol | 4.1.1.36 | WP_003932126.1 | -
PTPATi: Pantetheine-phosphate adenylyltransferase | ATP + H+ + Pantetheine 4'-phosphate → Dephospho-CoA + Diphosphate | cytosol | 2.7.7.3 | WP_003928650.1 | -
DPCOAK: Dephospho-CoA kinase | ATP + Dephospho-CoA → ADP + CoA + H+ | cytosol | 2.7.1.24 | WP_003931930.1 | -
NADDP: NAD diphosphatase | H2O + NAD+ → AMP + 2 H+ + NMN | cytosol | 3.6.1.9 | WP_003929193.1 or WP_040540064.1 | -
NMNN: NMN nucleosidase | H2O + NMN → H+ + Nicotinamide + Alpha-D-Ribose 5-phosphate | cytosol | 3.2.2.14 | - | -
NNAM: Nicotinamidase | H2O + Nicotinamide → Nicotinate + Ammonium | cytosol | 3.5.1.19 | WP_003929004.1 or WP_003931369.1 | -
NADK: NAD kinase | ATP + NAD+ → ADP + H+ + NADP+ | cytosol | 2.7.1.23 | WP_003934058.1 | -
RNMK: Ribosylnicotinamide kinase | ATP + N Ribosylnicotinamide C11H15N2O5 → ADP + H+ + NMN | cytosol | 2.7.1.22 | WP_003932129.1 | -
SERASr: (L-seryl)adenylate synthase | ATP + H+ + L-Serine ⇌ Diphosphate + L-seryl-AMP | cytosol | - | WP_003931748.1 | -

Genes: WP_003931014.1, WP_060941609.1, WP_064635185.1, WP_003929892.1, WP_003930894.1, WP_003930067.1, WP_003930032.1, WP_003931329.1, WP_040543301.1, WP_003928164.1, WP_040542149.1, WP_003932828.1, WP_003928410.1, WP_003932009.1, WP_003933187.1, WP_003929899.1, WP_003929585.1, WP_003930254.1, WP_003930259.1, WP_003928519.1, WP_003932418.1, WP_003930421.1, WP_003933639.1, WP_003928422.1, WP_003932695.1, WP_003931764.1, WP_003932062.1, WP_003931051.1, WP_040542108.1, WP_003929487.1, WP_003933055.1, WP_040542647.1, WP_051015408.1, WP_081528940.1, WP_003930149.1, WP_003931928.1, WP_003930551.1, WP_003933065.1, WP_040541543.1, WP_003931930.1, WP_040543012.1, WP_003933218.1, WP_003934006.1, WP_003929157.1, WP_081529139.1, WP_003932049.1, WP_040543098.1, WP_003930328.1, WP_003932158.1, WP_003932711.1, WP_003932740.1, WP_003929916.1, WP_003931848.1, WP_003932727.1, WP_040541815.1, WP_003929489.1, WP_003930161.1, WP_003933192.1, WP_003929107.1, WP_003931762.1, WP_003929817.1, WP_003933340.1, WP_003932726.1, WP_003932851.1, WP_003932824.1, WP_003929156.1, WP_040540736.1, WP_081528959.1, WP_003928641.1, WP_003929492.1, WP_040542970.1, WP_003930662.1, WP_003928289.1, WP_003928290.1, WP_003933118.1, WP_003930255.1, WP_003929193.1, WP_040540064.1, WP_003934058.1, WP_003929004.1, WP_003931369.1, WP_003932016.1, WP_003928193.1, WP_003932679.1, WP_003930313.1, WP_003932647.1, WP_003930683.1, WP_003929238.1, WP_040541126.1, WP_003930065.1, WP_003930682.1, WP_003932724.1, WP_003932126.1, WP_003933968.1, WP_081529075.1, WP_003928650.1, WP_003931298.1, WP_003932014.1, WP_040542889.1, WP_003932070.1, WP_081529133.1, WP_003932129.1, WP_003931748.1, WP_003933185.1, WP_003930216.1, WP_003932689.1, WP_003932650.1, WP_003932866.1, WP_040542840.1, WP_003929659.1, WP_064635082.1, WP_003932869.1, WP_003932725.1, WP_003933967.1